Organism: Trochodendron aralioides
Source: MapMan bin assignment (PLAZA 5.0)

Genes assigned to this bin (1):
- TAR365G0273

MapMan bin: Photosynthesis > photophosphorylation > photosystem II > assembly > assembly factor (RBD1)
Identifier: 1.1.1.3.15
Parent bin: Photosynthesis > photophosphorylation > photosystem II > assembly
